Organism: Hujiaoplasma nucleasis zrk29, genome GCF_013745115.1 (Mycoplasmota); 7 of 8 orthologous groups of one pathway present.

- NtpA, Archaeal/vacuolar-type H+-ATPase catalytic subunit A/Vma1 (COG1155; EC 7.1.2.2): HF295_RS06720 (WP_312031405.1, 582 aa)
  ATP + H2O + 4 H(+)(in) = ADP + phosphate + 5 H(+)(out)
- NtpB, Archaeal/vacuolar-type H+-ATPase subunit B/Vma2 (COG1156; EC 7.1.2.2): HF295_RS06725 (WP_312031406.1, 479 aa)
  ATP + H2O + 4 H(+)(in) = ADP + phosphate + 5 H(+)(out)
- NtpI, Archaeal/vacuolar-type H+-ATPase subunit I/STV1 (COG1269; EC 7.1.2.2): HF295_RS06700 (WP_312031401.1, 638 aa)
  ATP + H2O + 4 H(+)(in) = ADP + phosphate + 5 H(+)(out)
- NtpE, Archaeal/vacuolar-type H+-ATPase subunit E/Vma4 (COG1390; EC 7.1.2.2): HF295_RS06715 (WP_312031404.1, 201 aa)
  ATP + H2O + 4 H(+)(in) = ADP + phosphate + 5 H(+)(out)
- NtpD, Archaeal/vacuolar-type H+-ATPase subunit D/Vma8 (COG1394; EC 7.1.2.2): HF295_RS06730 (WP_312031407.1, 205 aa)
  ATP + H2O + 4 H(+)(in) = ADP + phosphate + 5 H(+)(out)
- NtpF, Archaeal/vacuolar-type H+-ATPase subunit F/Vma7 (COG1436; EC 7.1.2.2): HF295_RS06710 (WP_312031403.1, 102 aa)
  ATP + H2O + 4 H(+)(in) = ADP + phosphate + 5 H(+)(out)
- NtpC, Archaeal/vacuolar-type H+-ATPase subunit C/Vma6 (COG1527; EC 7.1.2.2): HF295_RS06695 (WP_312031400.1, 344 aa)
  ATP + H2O + 4 H(+)(in) = ADP + phosphate + 5 H(+)(out)
Not found in this genome: NtpH (COG2811)

Pathway or system: A/V-type ATP synthase.
